MapMan bin: protein > synthesis > ribosomal protein > unknown > small subunit
Species: Physcomitrium patens
Database: MapMan bin assignment (MapMan 3, cosmoss V1.6)
Identifier: 29.2.1.99.1
Parent bin: protein > synthesis > ribosomal protein > unknown
Child terms with annotated genes: protein > synthesis > ribosomal protein > unknown > small subunit > S25 (6); protein > synthesis > ribosomal protein > unknown > small subunit > S4 (1); protein > synthesis > ribosomal protein > unknown > small subunit > S6 (2); protein > synthesis > ribosomal protein > unknown > small subunit > S9 (1)

protein > synthesis > ribosomal protein > unknown > small subunit > S25 (6):
- Pp1s21_4V6.1
- Pp1s59_8V6.1
- Pp1s26_213V6.1
- Pp1s59_8V6.2
- Pp1s59_5V6.1
- Pp1s36_84V6.1

protein > synthesis > ribosomal protein > unknown > small subunit > S4 (1):
Pp1s52_170V6.1

protein > synthesis > ribosomal protein > unknown > small subunit > S6 (2):
Pp1s24_129V6.1, Pp1s359_29V6.1

protein > synthesis > ribosomal protein > unknown > small subunit > S9 (1):
- Pp1s337_11V6.1
